A KEGG organism pathway
Organism: Rubrobacter tropicus (Prokaryotes > Bacteria > Actinomycetota > Rubrobacter)
Derived from the reference map by orthology, which does not show that the pathway is active here.

Interactions and regulation (reference wiring, genes placed by orthology):
  Key: -> activation, -| inhibition, => induced expression, =| repressed expression, --- binding, -+- dissociation, ..> indirect effect, -/- lost interaction, ... state change.
  GBA63_21215 [MMAB] -> Cob(II)alamin (binding/association)

Genes:
  GBA63_21215: cob(I)yrinic acid a,c-diamide adenosyltransferase [K00798; EC 2.5.1.17]
  metH (GBA63_06510): methionine synthase [K00548; EC 2.1.1.13]

This pathway is Cobalamin transport and metabolism - Rubrobacter tropicus.
KEGG pathway rub04980
Class: Organismal Systems > Digestive system
